# Redox homeostasis > glutathione-based redox regulation > glutathione degradation > deaminated-glutathione amidase

Organism: Digitaria exilis
Source: MapMan bin assignment (PLAZA 5.0)

Genes assigned to this bin (2):
- Dexi3A01G0030490
- Dexi3B01G0031850

Identifier: 10.3.2.3
Parent bin: Redox homeostasis > glutathione-based redox regulation > glutathione degradation
